One subsystem of 2748301.3 (emmamglass/ProbioticsAndWomensHealth), a genome-scale metabolic model of Streptococcus vaginalis: 10 reactions and 21 genes.
The model file names no subsystems; reactions are grouped by the subsystem or pathway that their identifiers have in BiGG, VMH, KEGG or MetaCyc, so a group may be only a fragment of its pathway.
The model names genes by KEGG entries, such as sans:DK43_08930. These are probably homologs, not this organism's own genes.

1. Protein-N(pai)-phosphohistidine:sugar N(pai)-phosphotransferase, EC 2.7.1.69
   beta-D-Mannose + Protein N-pros-phosphohistidine <-> D-mannose-6-phosphate + Protein histidine  (cytosol)
   Genes: sans:DK43_08930 or sanc:SANR_0071 or ssb:SSUBM407_0391 or scg:SCI_0330 or lzh:D1B17_12095 or spei:EHW89_01465 or slq:M495_21515 or spei:EHW89_00375 or sang:SAIN_0070 or scon:SCRE_0311

2. D-mannose-6-phosphate aldose-ketose-isomerase, EC 5.3.1.8
   D-mannose-6-phosphate <-> 6-O-phosphonato-beta-D-fructofuranose  (cytosol)
   Genes: spei:EHW89_07240

3. ATP:D-fructose 6-phosphotransferase, EC 2.7.1.1, 2.7.1.4
   ATP + D-Fructose <-> ADP + H+ + 6-O-phosphonato-beta-D-fructofuranose  (cytosol)
   Genes: sans:DK43_02240

4. Protein-N(pai)-phosphohistidine:sugar N(pai)-phosphotransferase, EC 2.7.1.69
   D-Fructose + Protein N-pros-phosphohistidine <-> D-fructose-1-phosphate + Protein histidine  (cytosol)
   Genes: sanc:SANR_0796 or ssa:SSA_0222

5. Fructose-1-Phosphate Kinase, EC 2.7.1.56
   ATP + D-fructose-1-phosphate <-> D-fructose-1,6-bisphosphate + ADP + H+  (cytosol)
   Genes: spei:EHW89_05525

6. D-Fructose 1-phosphate D-glyceraldehyde-3-phosphate-lyase, EC 4.1.2.13
   D-fructose-1-phosphate <-> D-Glyceraldehyde + Glycerone-phosphate  (cytosol)
   Genes: sang:SAIN_0315

7. ATP:D-glyceraldehyde 3-phosphotransferase, EC 2.7.1.28
   ATP + D-Glyceraldehyde <-> ADP + H+ + Glyceraldehyde3-phosphate  (cytosol)
   Genes: llc:LACR_0250

8. Protein-N(pai)-phosphohistidine:sugar N(pai)-phosphotransferase, EC 2.7.1.69
   D-Mannitol + Protein N-pros-phosphohistidine <-> 1-O-phosphonato-D-mannitol + Protein histidine  (cytosol)
   Genes: dat:HRM2_08670

9. D-Allose-6-Phosphate Aldose-Ketose-Isomerase, EC 5.3.1.-
   D-Allose 6-phosphate <-> Allulose 6-phosphate  (cytosol)
   Genes: xcv:XCV0154 or sgg:SGGBAA2069_c19340

10. Mannose-1-Phosphate Guanylyltransferase, EC 2.7.7.13
   D-Mannose1-phosphate + GTP -> PPi + GDP-mannose  (cytosol)
   Genes: ful:C4N20_04100

Subsystem: Fructose and mannose metabolism